EMBL GEMs Shewanella marina JCM 15074: Glutamate metabolism
Organism: Shewanella marina JCM 15074
5 reactions and 7 genes.
The model file names no subsystems; reactions are grouped by the subsystem or pathway that their identifiers have in BiGG, VMH, KEGG or MetaCyc, so a group may be only a fragment of its pathway.

- L-Glutamine + H2O -> L-Glutamate + Ammonium in the periplasm. Glutaminase (EC 6.3.5.5), encoded by WP_025820415.1.
- ATP + L-Glutamate + Ammonium -> ADP + L-Glutamine + H+ + Phosphate in the cytosol. Glutamine synthetase (EC 6.3.1.2), encoded by WP_025821885.1.
- L-Glutamine + H2O -> L-Glutamate + Ammonium in the cytosol. Glutaminase (EC 6.3.5.5), encoded by WP_025819868.1 or WP_025821382.1.
- L-Glutamate + H2O + NAD+ -> 2-Oxoglutarate + H+ + NADH + Ammonium in the cytosol. Glutamate dehydrogenase  NAD (EC 1.4.1.4), encoded by WP_025822184.1.
- 2-Oxoglutarate + L-Glutamine + H+ + NADPH -> 2 L-Glutamate + NADP+ in the cytosol. Glutamate synthase (NADPH) (EC 1.4.1.13), encoded by WP_025820027.1 and WP_025820544.1.